# Fatty acid biosynthesis - Streptococcus dysgalactiae subsp. equisimilis RE378
KEGG pathway sda00061
Organism: Streptococcus dysgalactiae subsp. equisimilis RE378 (Prokaryotes > Bacteria > Bacilli > Streptococcus)
Projected from a reference pathway through KEGG orthologs, so not all of it need apply to this organism.
Class: Metabolism > Lipid metabolism

## Fatty acid biosynthesis, elongation (module M00083, complete in this genome)
Step 1: Acetyl-[acyl-carrier protein] + Malonyl-[acyl-carrier protein] => Acetoacetyl-[acp]. Acetyl-[acyl-carrier protein] + Malonyl-[acyl-carrier protein] <=> Acetoacetyl-[acp] + CO2 + Acyl-carrier protein (R04355, EC 2.3.1.179). Catalysed by 3-oxoacyl-[acyl-carrier-protein] synthase II: fabF (GGS_1636).
Step 2: Acetoacetyl-[acp] <=> (3R)-3-Hydroxybutanoyl-[acyl-carrier protein]. (3R)-3-Hydroxybutanoyl-[acyl-carrier protein] + NADP+ <=> Acetoacetyl-[acp] + NADPH + H+ (R04533, EC 1.1.1.100). Catalysed by 3-oxoacyl-[acyl-carrier protein] reductase: fabG (GGS_0466), fabG (GGS_1637).
Step 3: (3R)-3-Hydroxybutanoyl-[acyl-carrier protein] <=> But-2-enoyl-[acyl-carrier protein]. (3R)-3-Hydroxybutanoyl-[acyl-carrier protein] <=> But-2-enoyl-[acyl-carrier protein] + H2O (R04428, EC 4.2.1.59). Catalysed by 3-hydroxyacyl-[acyl-carrier-protein] dehydratase: fabZ (GGS_1634).
Step 4: But-2-enoyl-[acyl-carrier protein] <=> Butyryl-[acp]. Butyryl-[acp] + NAD+ <=> But-2-enoyl-[acyl-carrier protein] + NADH + H+ (R04429, EC 1.3.1.9). Catalysed by enoyl-[acyl-carrier protein] reductase II: GGS_1463, fabK (GGS_1639).
Step 5: Butyryl-[acp] + Malonyl-[acyl-carrier protein] => 3-Oxohexanoyl-[acp]. Butyryl-[acp] + Malonyl-[acyl-carrier protein] <=> 3-Oxohexanoyl-[acp] + CO2 + Acyl-carrier protein (R04952, EC 2.3.1.179). Catalysed by 3-oxoacyl-[acyl-carrier-protein] synthase II: fabF.
Step 6: 3-Oxohexanoyl-[acp] <=> (3R)-3-Hydroxyhexanoyl-[acyl-carrier protein]. (3R)-3-Hydroxyhexanoyl-[acyl-carrier protein] + NADP+ <=> 3-Oxohexanoyl-[acp] + NADPH + H+ (R04953, EC 1.1.1.100). Catalysed by 3-oxoacyl-[acyl-carrier protein] reductase: fabG.
Step 7: (3R)-3-Hydroxyhexanoyl-[acyl-carrier protein] <=> trans-Hex-2-enoyl-[acp]. (3R)-3-Hydroxyhexanoyl-[acyl-carrier protein] <=> trans-Hex-2-enoyl-[acp] + H2O (R04954, EC 4.2.1.59). Catalysed by 3-hydroxyacyl-[acyl-carrier-protein] dehydratase: fabZ.
Step 8: trans-Hex-2-enoyl-[acp] <=> Hexanoyl-[acp]. Hexanoyl-[acp] + NAD+ <=> trans-Hex-2-enoyl-[acp] + NADH + H+ (R04955, EC 1.3.1.9). Catalysed by enoyl-[acyl-carrier protein] reductase II: GGS_1463, fabK.
Step 9: Hexanoyl-[acp] + Malonyl-[acyl-carrier protein] => 3-Oxooctanoyl-[acp]. Hexanoyl-[acp] + Malonyl-[acyl-carrier protein] <=> 3-Oxooctanoyl-[acp] + CO2 + Acyl-carrier protein (R04957, EC 2.3.1.179). Catalysed by 3-oxoacyl-[acyl-carrier-protein] synthase II: fabF.
Step 10: 3-Oxooctanoyl-[acp] <=> (3R)-3-Hydroxyoctanoyl-[acyl-carrier protein]. (3R)-3-Hydroxyoctanoyl-[acyl-carrier protein] + NADP+ <=> 3-Oxooctanoyl-[acp] + NADPH + H+ (R04536, EC 1.1.1.100). Catalysed by 3-oxoacyl-[acyl-carrier protein] reductase: fabG.
Step 11: (3R)-3-Hydroxyoctanoyl-[acyl-carrier protein] <=> trans-Oct-2-enoyl-[acp]. (3R)-3-Hydroxyoctanoyl-[acyl-carrier protein] <=> trans-Oct-2-enoyl-[acp] + H2O (R04537, EC 4.2.1.59). Catalysed by 3-hydroxyacyl-[acyl-carrier-protein] dehydratase: fabZ.
Step 12: trans-Oct-2-enoyl-[acp] <=> Octanoyl-[acp]. Octanoyl-[acp] + NAD+ <=> trans-Oct-2-enoyl-[acp] + NADH + H+ (R04958, EC 1.3.1.9). Catalysed by enoyl-[acyl-carrier protein] reductase II: GGS_1463, fabK.
Step 13: Octanoyl-[acp] + Malonyl-[acyl-carrier protein] => 3-Oxodecanoyl-[acp]. Octanoyl-[acp] + Malonyl-[acyl-carrier protein] <=> 3-Oxodecanoyl-[acp] + CO2 + Acyl-carrier protein (R04960, EC 2.3.1.179). Catalysed by 3-oxoacyl-[acyl-carrier-protein] synthase II: fabF.
Step 14: 3-Oxodecanoyl-[acp] <=> (3R)-3-Hydroxydecanoyl-[acyl-carrier protein]. (3R)-3-Hydroxydecanoyl-[acyl-carrier protein] + NADP+ <=> 3-Oxodecanoyl-[acp] + NADPH (R04534, EC 1.1.1.100). Catalysed by 3-oxoacyl-[acyl-carrier protein] reductase: fabG.
Step 15: (3R)-3-Hydroxydecanoyl-[acyl-carrier protein] <=> trans-Dec-2-enoyl-[acp]. (3R)-3-Hydroxydecanoyl-[acyl-carrier protein] <=> trans-Dec-2-enoyl-[acp] + H2O (R04535, EC 4.2.1.59). Catalysed by 3-hydroxyacyl-[acyl-carrier-protein] dehydratase: fabZ.
Step 16: trans-Dec-2-enoyl-[acp] <=> Decanoyl-[acp]. Decanoyl-[acp] + NAD+ <=> trans-Dec-2-enoyl-[acp] + NADH + H+ (R04961, EC 1.3.1.9). Catalysed by enoyl-[acyl-carrier protein] reductase II: GGS_1463, fabK.
Step 17: Decanoyl-[acp] + Malonyl-[acyl-carrier protein] => 3-Oxododecanoyl-[acp]. Decanoyl-[acp] + Malonyl-[acyl-carrier protein] <=> 3-Oxododecanoyl-[acp] + CO2 + Acyl-carrier protein (R04963, EC 2.3.1.179). Catalysed by 3-oxoacyl-[acyl-carrier-protein] synthase II: fabF.
Step 18: 3-Oxododecanoyl-[acp] <=> (3R)-3-Hydroxydodecanoyl-[acyl-carrier protein]. (3R)-3-Hydroxydodecanoyl-[acyl-carrier protein] + NADP+ <=> 3-Oxododecanoyl-[acp] + NADPH + H+ (R04964, EC 1.1.1.100). Catalysed by 3-oxoacyl-[acyl-carrier protein] reductase: fabG.
Step 19: (3R)-3-Hydroxydodecanoyl-[acyl-carrier protein] <=> trans-Dodec-2-enoyl-[acp]. (3R)-3-Hydroxydodecanoyl-[acyl-carrier protein] <=> trans-Dodec-2-enoyl-[acp] + H2O (R04965, EC 4.2.1.59). Catalysed by 3-hydroxyacyl-[acyl-carrier-protein] dehydratase: fabZ.
Step 20: trans-Dodec-2-enoyl-[acp] <=> Dodecanoyl-[acyl-carrier protein]. Dodecanoyl-[acyl-carrier protein] + NAD+ <=> trans-Dodec-2-enoyl-[acp] + NADH + H+ (R04724, EC 1.3.1.9). Catalysed by enoyl-[acyl-carrier protein] reductase II: GGS_1463, fabK.
Step 21: Dodecanoyl-[acyl-carrier protein] + Malonyl-[acyl-carrier protein] => 3-Oxotetradecanoyl-[acp]. Dodecanoyl-[acyl-carrier protein] + Malonyl-[acyl-carrier protein] <=> 3-Oxotetradecanoyl-[acp] + CO2 + Acyl-carrier protein (R04726, EC 2.3.1.179). Catalysed by 3-oxoacyl-[acyl-carrier-protein] synthase II: fabF.
Step 22: 3-Oxotetradecanoyl-[acp] <=> (3R)-3-Hydroxytetradecanoyl-[acyl-carrier protein]. (3R)-3-Hydroxytetradecanoyl-[acyl-carrier protein] + NADP+ <=> 3-Oxotetradecanoyl-[acp] + NADPH + H+ (R04566, EC 1.1.1.100). Catalysed by 3-oxoacyl-[acyl-carrier protein] reductase: fabG.
Step 23: (3R)-3-Hydroxytetradecanoyl-[acyl-carrier protein] <=> trans-Tetradec-2-enoyl-[acp]. (3R)-3-Hydroxytetradecanoyl-[acyl-carrier protein] <=> trans-Tetradec-2-enoyl-[acp] + H2O (R04568, EC 4.2.1.59). Catalysed by 3-hydroxyacyl-[acyl-carrier-protein] dehydratase: fabZ.
Step 24: trans-Tetradec-2-enoyl-[acp] <=> Tetradecanoyl-[acp]. Tetradecanoyl-[acp] + NAD+ <=> trans-Tetradec-2-enoyl-[acp] + NADH + H+ (R04966, EC 1.3.1.9). Catalysed by enoyl-[acyl-carrier protein] reductase II: GGS_1463, fabK.
Step 25: Tetradecanoyl-[acp] + Malonyl-[acyl-carrier protein] => 3-Oxohexadecanoyl-[acp]. Tetradecanoyl-[acp] + Malonyl-[acyl-carrier protein] <=> 3-Oxohexadecanoyl-[acp] + CO2 + Acyl-carrier protein (R04968, EC 2.3.1.179). Catalysed by 3-oxoacyl-[acyl-carrier-protein] synthase II: fabF.
Step 26: 3-Oxohexadecanoyl-[acp] <=> (3R)-3-Hydroxypalmitoyl-[acyl-carrier protein]. (3R)-3-Hydroxypalmitoyl-[acyl-carrier protein] + NADP+ <=> 3-Oxohexadecanoyl-[acp] + NADPH + H+ (R04543, EC 1.1.1.100). Catalysed by 3-oxoacyl-[acyl-carrier protein] reductase: fabG.
Step 27: (3R)-3-Hydroxypalmitoyl-[acyl-carrier protein] <=> trans-Hexadec-2-enoyl-[acp]. (3R)-3-Hydroxypalmitoyl-[acyl-carrier protein] <=> trans-Hexadec-2-enoyl-[acp] + H2O (R04544, EC 4.2.1.59). Catalysed by 3-hydroxyacyl-[acyl-carrier-protein] dehydratase: fabZ.
Step 28: trans-Hexadec-2-enoyl-[acp] <=> Hexadecanoyl-[acp]. Hexadecanoyl-[acp] + NAD+ <=> trans-Hexadec-2-enoyl-[acp] + NADH + H+ (R04969, EC 1.3.1.9). Catalysed by enoyl-[acyl-carrier protein] reductase II: GGS_1463, fabK.

## Fatty acid biosynthesis, initiation (module M00082, complete in this genome)
Step 1: Acetyl-CoA <=> Malonyl-CoA. ATP + Acetyl-CoA + HCO3- <=> ADP + Orthophosphate + Malonyl-CoA (R00742, EC 6.4.1.2). Catalysed by acetyl-CoA carboxylase, biotin carboxylase subunit: accC (GGS_1633); acetyl-CoA carboxylase carboxyl transferase subunit alpha: accD (GGS_1631); acetyl-CoA carboxylase carboxyl transferase subunit beta: accA (GGS_1632); acetyl-CoA carboxylase biotin carboxyl carrier protein: accB (GGS_1635).
Step 2: Malonyl-CoA => Malonyl-[acyl-carrier protein]. Malonyl-CoA + Acyl-carrier protein <=> CoA + Malonyl-[acyl-carrier protein] (R01626, EC 2.3.1.39). Catalysed by [acyl-carrier-protein] S-malonyltransferase: fabD (GGS_1638).
Step 3: From the substrate of step 1: Acetyl-CoA => Acetyl-[acyl-carrier protein]. Reaction R01624. No gene is listed for this step.
Step 4: Acetyl-[acyl-carrier protein] + Malonyl-[acyl-carrier protein] => Acetoacetyl-[acp]. Reaction R04355 (fabF), as in step 1 of module M00083.
* Alternative to steps 3-4: Acetyl-CoA + Malonyl-[acyl-carrier protein] => Acetoacetyl-[acp]. Acetyl-CoA + Malonyl-[acyl-carrier protein] <=> Acetoacetyl-[acp] + CoA + CO2 (R10707, EC 2.3.1.180). Catalysed by 3-oxoacyl-[acyl-carrier-protein] synthase III: fabH (GGS_1640).

## Further reactions
* Acyl-[acyl-carrier protein] + Malonyl-[acyl-carrier protein] => 3-Oxoacyl-[acyl-carrier protein]. Acyl-[acyl-carrier protein] + Malonyl-[acyl-carrier protein] <=> 3-Oxoacyl-[acyl-carrier protein] + CO2 + Acyl-carrier protein (R02768, EC 2.3.1.179). Catalysed by 3-oxoacyl-[acyl-carrier-protein] synthase II: fabF.
* 3-Oxoacyl-[acyl-carrier protein] <=> (3R)-3-Hydroxyacyl-[acyl-carrier protein]. (3R)-3-Hydroxyacyl-[acyl-carrier protein] + NADP+ <=> 3-Oxoacyl-[acyl-carrier protein] + NADPH + H+ (R02767, EC 1.1.1.100). Catalysed by 3-oxoacyl-[acyl-carrier protein] reductase: fabG.
* (3R)-3-Hydroxyacyl-[acyl-carrier protein] <=> trans-2,3-Dehydroacyl-[acyl-carrier protein]. (3R)-3-Hydroxyacyl-[acyl-carrier protein] <=> trans-2,3-Dehydroacyl-[acyl-carrier protein] + H2O (R10208, EC 4.2.1.59). Catalysed by 3-hydroxyacyl-[acyl-carrier-protein] dehydratase: fabZ.
* trans-2,3-Dehydroacyl-[acyl-carrier protein] <=> Acyl-[acyl-carrier protein]. Acyl-[acyl-carrier protein] + NAD+ <=> trans-2,3-Dehydroacyl-[acyl-carrier protein] + NADH + H+ (R01403, EC 1.3.1.9). Catalysed by enoyl-[acyl-carrier protein] reductase II: GGS_1463, fabK.
* Hexadecanoyl-[acp] + Malonyl-[acyl-carrier protein] => 3-Oxostearoyl-[acp]. Hexadecanoyl-[acp] + Malonyl-[acyl-carrier protein] <=> 3-Oxostearoyl-[acp] + Acyl-carrier protein + CO2 (R07762, EC 2.3.1.179). Catalysed by 3-oxoacyl-[acyl-carrier-protein] synthase II: fabF.
* 3-Oxostearoyl-[acp] <=> (3R)-3-Hydroxyoctadecanoyl-[acyl-carrier protein]. 3-Oxostearoyl-[acp] + NADPH + H+ <=> (3R)-3-Hydroxyoctadecanoyl-[acyl-carrier protein] + NADP+ (R07763, EC 1.1.1.100). Catalysed by 3-oxoacyl-[acyl-carrier protein] reductase: fabG.
* (3R)-3-Hydroxyoctadecanoyl-[acyl-carrier protein] <=> (2E)-Octadecenoyl-[acp]. (3R)-3-Hydroxyoctadecanoyl-[acyl-carrier protein] <=> (2E)-Octadecenoyl-[acp] + H2O (R07764, EC 2.3.1.-, 4.2.1.-). Catalysed by 3-hydroxyacyl-[acyl-carrier-protein] dehydratase: fabZ.
* (2E)-Octadecenoyl-[acp] <=> Octadecanoyl-[acyl-carrier protein]. (2E)-Octadecenoyl-[acp] + NADH + H+ <=> Octadecanoyl-[acyl-carrier protein] + NAD+ (R07765, EC 1.3.1.9). Catalysed by enoyl-[acyl-carrier protein] reductase II: GGS_1463, fabK.
* trans-Dec-2-enoyl-[acp] <=> cis-Dec-3-enoyl-[acp] (R07639, EC 5.3.3.14). Catalysed by trans-2-decenoyl-[acyl-carrier protein] isomerase: phaB (GGS_1642).

## Other genes on the map
* acpP (GGS_0039): acyl carrier protein [K02078]

## Modules complete in this genome
* Fatty acid biosynthesis, initiation (M00082)
* Fatty acid biosynthesis, elongation (M00083)
